# Chromatin organisation > nucleosome remodeling > other chromatin remodeling activities > SSO1653-like group

Organism: Helianthus annuus
Source: MapMan bin assignment (PLAZA 5.0)

Chromatin organisation > nucleosome remodeling > other chromatin remodeling activities > SSO1653-like group > chromatin remodeling factor (SHPRH) (2):
HanXRQChr11g0341811 HanXRQChr14g0460551

Chromatin organisation > nucleosome remodeling > other chromatin remodeling activities > SSO1653-like group > chromatin remodeling factor (Mot1) (1):
HanXRQChr03g0082351

Chromatin organisation > nucleosome remodeling > other chromatin remodeling activities > SSO1653-like group > chromatin remodeling factor (ERCC6) (3):
HanXRQChr10g0280821, HanXRQChr10g0284061, HanXRQChr13g0423701

Identifier: 12.4.8.2
Parent bin: Chromatin organisation > nucleosome remodeling > other chromatin remodeling activities
Child terms with annotated genes: Chromatin organisation > nucleosome remodeling > other chromatin remodeling activities > SSO1653-like group > chromatin remodeling factor (SHPRH) (2); Chromatin organisation > nucleosome remodeling > other chromatin remodeling activities > SSO1653-like group > chromatin remodeling factor (Mot1) (1); Chromatin organisation > nucleosome remodeling > other chromatin remodeling activities > SSO1653-like group > chromatin remodeling factor (ERCC6) (3)
